Protein lipoylation via endogenous pathway in Saltatorellus ferox

Class: Protein modification. Proteins placed by automatic annotation (unreviewed entries).

Sub-pathway: protein N(6)-(lipoyl)lysine from octanoyl-[acyl-carrier-protein]
Step 1 of 2: lipoyl(octanoyl) transferase (EC 2.3.1.181). Genes: lipB (Poly30_15820, A0A518EPR5)
  octanoyl-[ACP] + L-lysyl-[protein] = N(6)-octanoyl-L-lysyl-[protein] + holo-[ACP] + H(+) [RHEA:17665]
Step 2 of 2: lipoyl synthase (EC 2.8.1.8). Genes: lipA (Poly30_15760, A0A518EPQ4)
  [[Fe-S] cluster scaffold protein carrying a second [4Fe-4S](2+) cluster] + N(6)-octanoyl-L-lysyl-[protein] + 2 oxidized [2Fe-2S]-[ferredoxin] + 2 S-adenosyl-L-methionine + 4 H(+) = [[Fe-S] cluster scaffold protein] + N(6)-[(R)-dihydrolipoyl]-L-lysyl-[protein] + 4 Fe(3+) + 2 hydrogen sulfide + 2 5'-deoxyadenosine + 2 L-methionine + 2 reduced [2Fe-2S]-[ferredoxin] [RHEA:16585]
